# evm.TU.supercontig_155.28 targets (part 2 of 2)

Organism: Carica papaya
Source: PlantRegMap
Method: promoter scan with the factor's binding motif, no further support

Genes with the motif in their promoter, continued:
evm.TU.supercontig_108.21, evm.TU.supercontig_25.74, gevm.TU.contig_38155.1, evm.TU.supercontig_9.348, evm.TU.supercontig_676.2, evm.TU.supercontig_71.28, evm.TU.supercontig_2698.1, evm.TU.supercontig_55.187, evm.TU.supercontig_77.51, evm.TU.supercontig_211.5, evm.TU.supercontig_222.9, evm.TU.contig_32206, evm.TU.supercontig_25.64, evm.TU.supercontig_86.62, evm.TU.supercontig_115.50, evm.TU.supercontig_3.51, evm.TU.supercontig_10.104, evm.TU.supercontig_54.16, evm.TU.supercontig_2.100, evm.TU.supercontig_4.171, gevm.TU.contig_25049.1, evm.TU.contig_36661, evm.TU.supercontig_8.210, evm.TU.supercontig_347.4, evm.TU.supercontig_70.51,
gevm.TU.contig_33091.2, evm.TU.supercontig_53.160, evm.TU.supercontig_14.193, evm.TU.supercontig_6.81, evm.TU.supercontig_9.342, evm.TU.supercontig_561.1, evm.TU.supercontig_239.4, evm.TU.supercontig_38.7, evm.TU.supercontig_13.22, evm.TU.supercontig_23.8, evm.TU.supercontig_1071.3, evm.TU.supercontig_4419.1, evm.TU.supercontig_19.288, evm.TU.supercontig_63.14, evm.TU.supercontig_106.37, evm.TU.supercontig_116.64, evm.TU.supercontig_150.36, evm.TU.supercontig_46.38, evm.TU.supercontig_14.197, evm.TU.supercontig_142.29, gevm.TU.contig_32337.2, evm.TU.supercontig_3.130, evm.TU.supercontig_36.161, evm.TU.contig_39806, evm.TU.supercontig_23.97,
evm.TU.supercontig_3272.1, evm.TU.supercontig_19.24, evm.TU.supercontig_217.6, evm.TU.contig_36105, gevm.TU.contig_33091.1, evm.TU.supercontig_496.3, gevm.TU.contig_35157.1, evm.TU.supercontig_234.3, evm.TU.supercontig_445.1, evm.TU.supercontig_222.17, evm.TU.supercontig_132.31, evm.TU.supercontig_42.12, evm.TU.supercontig_27.115, evm.TU.supercontig_30.136, evm.TU.supercontig_2.176, evm.TU.supercontig_21.201, evm.TU.supercontig_74.5, evm.TU.supercontig_217.1, evm.TU.supercontig_82.14, evm.TU.supercontig_220.10, evm.TU.supercontig_69.48, evm.TU.supercontig_77.11, evm.TU.supercontig_65.137, evm.TU.supercontig_161.2, evm.TU.supercontig_157.45,
evm.TU.supercontig_23.11, evm.TU.supercontig_28.142, evm.TU.supercontig_58.116, evm.TU.supercontig_2055.1, evm.TU.supercontig_73.74, evm.TU.supercontig_220.7, gevm.TU.contig_41894.1, evm.TU.contig_32935, evm.TU.contig_33425, evm.TU.supercontig_1417.1, evm.TU.supercontig_129.66, evm.TU.supercontig_82.39, evm.TU.contig_31100, evm.TU.supercontig_39.97, evm.TU.supercontig_48.103, evm.TU.supercontig_133.7, evm.TU.supercontig_7.61, evm.TU.supercontig_546.3, evm.TU.supercontig_114.9, evm.TU.supercontig_672.2, evm.TU.supercontig_22.53, evm.TU.contig_44490, evm.TU.supercontig_55.50, evm.TU.supercontig_12.303, evm.TU.supercontig_9.104,
evm.TU.supercontig_9.249, evm.TU.supercontig_6.75, evm.TU.contig_32589, evm.TU.supercontig_39.29, evm.TU.supercontig_152.37, evm.TU.supercontig_249.5, evm.TU.supercontig_2449.1, evm.TU.supercontig_198.12, evm.TU.supercontig_107.7, evm.TU.supercontig_8.276, evm.TU.supercontig_53.123, evm.TU.supercontig_203.10, evm.TU.supercontig_1401.1, evm.TU.supercontig_368.3, evm.TU.supercontig_62.131, evm.TU.supercontig_151.44, evm.TU.supercontig_125.36, evm.TU.supercontig_3.48, evm.TU.supercontig_7.23, evm.TU.supercontig_8.214, evm.TU.supercontig_142.14, evm.TU.supercontig_3.258, evm.TU.supercontig_182.13, evm.TU.supercontig_92.3, evm.TU.supercontig_277.10,
evm.TU.supercontig_2.29, evm.TU.supercontig_128.20, evm.TU.supercontig_2.241, evm.TU.supercontig_50.127, evm.TU.supercontig_38.92, evm.TU.supercontig_205.36, evm.TU.supercontig_150.29, evm.TU.supercontig_169.37, evm.TU.supercontig_38.18, evm.TU.supercontig_205.33, evm.TU.supercontig_9.351, evm.TU.contig_47564, evm.TU.supercontig_19.155, evm.TU.supercontig_52.89, evm.TU.supercontig_750.2, evm.TU.contig_43728, evm.TU.supercontig_8.78, evm.TU.supercontig_51.4, evm.TU.supercontig_32.10, evm.TU.supercontig_78.17, evm.TU.supercontig_37.178, evm.TU.supercontig_1741.1, evm.TU.supercontig_84.57, evm.TU.supercontig_193.1, evm.TU.supercontig_130.6,
evm.TU.supercontig_1.310, evm.TU.supercontig_13.51, evm.TU.supercontig_3.470, evm.TU.supercontig_135.45, evm.TU.supercontig_109.38, evm.TU.supercontig_21.12, evm.TU.supercontig_87.40, evm.TU.supercontig_12.85, evm.TU.supercontig_56.43, evm.TU.supercontig_217.12, evm.TU.contig_40311, evm.TU.supercontig_13.52, evm.TU.supercontig_135.37, evm.TU.supercontig_9.211, evm.TU.supercontig_21.50, evm.TU.supercontig_111.46, evm.TU.supercontig_98.33, evm.TU.supercontig_20.96, evm.TU.contig_33086, evm.TU.supercontig_104.41, evm.TU.supercontig_4.164, evm.TU.supercontig_1465.1, evm.TU.supercontig_170.34, evm.TU.supercontig_807.4, evm.TU.supercontig_791.4,
evm.TU.supercontig_147.17, evm.TU.supercontig_39.9, gevm.TU.contig_33779.1, evm.TU.supercontig_63.8, evm.TU.supercontig_496.2, evm.TU.supercontig_2.387, evm.TU.supercontig_303.5, evm.TU.supercontig_1461.2, evm.TU.contig_43335, evm.TU.supercontig_33.121, evm.TU.supercontig_129.12, evm.TU.supercontig_30.141, evm.TU.supercontig_25.46, evm.TU.supercontig_9.312, evm.TU.contig_40711, evm.TU.supercontig_10.189, evm.TU.supercontig_1.3, evm.TU.supercontig_7.261, evm.TU.supercontig_59.130, evm.TU.supercontig_3.392, evm.TU.supercontig_142.25, evm.TU.supercontig_64.4, evm.TU.supercontig_21.239, evm.TU.supercontig_27.206, evm.TU.contig_47634,
evm.TU.supercontig_9.49, evm.TU.supercontig_193.3, evm.TU.supercontig_85.68, evm.TU.supercontig_949.4, evm.TU.supercontig_125.32, evm.TU.supercontig_1880.1, evm.TU.supercontig_84.83, evm.TU.supercontig_25.40, gevm.TU.contig_32888.2, evm.TU.supercontig_37.120, evm.TU.supercontig_1772.1, evm.TU.supercontig_9.357, evm.TU.supercontig_8.30, evm.TU.supercontig_939.2, evm.TU.contig_39301, evm.TU.supercontig_881.1, evm.TU.supercontig_4.187, gevm.TU.contig_34675.1, evm.TU.supercontig_91.33, evm.TU.supercontig_1399.1, evm.TU.supercontig_57.85, evm.TU.supercontig_11.57, evm.TU.supercontig_318.4, evm.TU.supercontig_50.122, evm.TU.supercontig_132.17,
evm.TU.supercontig_31.27, evm.TU.supercontig_135.15, evm.TU.supercontig_116.3, evm.TU.supercontig_6.305, evm.TU.supercontig_1364.2, evm.TU.supercontig_6.377, evm.TU.supercontig_904.3, evm.TU.supercontig_59.132, evm.TU.supercontig_695.2, evm.TU.supercontig_165.11, evm.TU.supercontig_86.23, evm.TU.supercontig_1980.2, evm.TU.supercontig_129.48, evm.TU.supercontig_223.9, evm.TU.supercontig_871.4, evm.TU.supercontig_19.280, evm.TU.supercontig_49.85, evm.TU.supercontig_101.45, evm.TU.supercontig_69.56, evm.TU.supercontig_73.75, evm.TU.supercontig_129.75, evm.TU.supercontig_1893.1, evm.TU.supercontig_0.100, evm.TU.supercontig_26.3, evm.TU.supercontig_53.156,
evm.TU.supercontig_88.34, evm.TU.supercontig_28.56, evm.TU.supercontig_1.271, evm.TU.supercontig_86.77, evm.TU.supercontig_13.33, evm.TU.supercontig_36.101, evm.TU.supercontig_12.77, evm.TU.supercontig_100.26, evm.TU.supercontig_1.419, gevm.TU.contig_24748.4, evm.TU.supercontig_181.22, evm.TU.supercontig_3.428, evm.TU.contig_35927, evm.TU.supercontig_904.4, evm.TU.supercontig_520.3, evm.TU.supercontig_2945.1, evm.TU.supercontig_102.11, evm.TU.contig_41032, evm.TU.supercontig_150.33, evm.TU.supercontig_47.88, evm.TU.supercontig_165.9, evm.TU.supercontig_45.13, evm.TU.supercontig_632.1, evm.TU.supercontig_50.11, evm.TU.supercontig_350.4,
evm.TU.supercontig_99.3, evm.TU.supercontig_27.101, gevm.TU.contig_38404.2, evm.TU.supercontig_20.85, evm.TU.supercontig_21.99, evm.TU.supercontig_116.43, evm.TU.supercontig_2472.1, evm.TU.supercontig_311.7, evm.TU.supercontig_171.8, evm.TU.supercontig_63.39, evm.TU.supercontig_3.355, evm.TU.supercontig_114.55, evm.TU.supercontig_139.30, gevm.TU.contig_28309.1, evm.TU.contig_30383, evm.TU.supercontig_898.2, evm.TU.supercontig_70.62, evm.TU.supercontig_75.60, evm.TU.supercontig_6.361, evm.TU.supercontig_125.13, evm.TU.supercontig_0.14, evm.TU.supercontig_89.32, evm.TU.supercontig_176.24, evm.TU.contig_34978, evm.TU.supercontig_115.23,
evm.TU.supercontig_59.131, evm.TU.supercontig_90.33, evm.TU.contig_43064, evm.TU.supercontig_120.16, evm.TU.supercontig_6.274, evm.TU.supercontig_184.19, evm.TU.supercontig_178.32, evm.TU.supercontig_70.57, evm.TU.supercontig_887.2, evm.TU.supercontig_3.180, evm.TU.supercontig_21.214, evm.TU.supercontig_1096.1, evm.TU.supercontig_48.1, evm.TU.supercontig_28.97, evm.TU.supercontig_46.145, evm.TU.supercontig_348.5, evm.TU.supercontig_117.50, evm.TU.supercontig_1.437, evm.TU.supercontig_2.363, evm.TU.supercontig_126.5, evm.TU.contig_34818, evm.TU.supercontig_3.84, evm.TU.supercontig_13.87, evm.TU.supercontig_4.106, evm.TU.supercontig_37.130,
evm.TU.supercontig_53.82, evm.TU.supercontig_59.7, evm.TU.supercontig_27.8, evm.TU.supercontig_181.14, evm.TU.supercontig_32.106, evm.TU.supercontig_26.40, evm.TU.supercontig_6.87, evm.TU.supercontig_151.41, evm.TU.supercontig_1849.2, evm.TU.supercontig_7.132, evm.TU.supercontig_59.13, evm.TU.contig_31799, evm.TU.supercontig_386.6, gevm.TU.contig_47772.1, evm.TU.supercontig_3.142, evm.TU.supercontig_126.4, evm.TU.supercontig_5.332, evm.TU.supercontig_3.277, evm.TU.supercontig_757.1, evm.TU.supercontig_6.226, evm.TU.supercontig_440.3, evm.TU.contig_34891, evm.TU.supercontig_14.143, evm.TU.supercontig_16.20, evm.TU.supercontig_51.136,
evm.TU.supercontig_529.2, evm.TU.supercontig_207.19, evm.TU.supercontig_250.7, evm.TU.supercontig_16.114, evm.TU.supercontig_0.34, evm.TU.supercontig_14.70, evm.TU.supercontig_16.128, evm.TU.supercontig_10.217, evm.TU.supercontig_63.29, evm.TU.supercontig_269.2, evm.TU.supercontig_70.102, evm.TU.supercontig_31.64, gevm.TU.contig_31519.1, evm.TU.supercontig_107.50, evm.TU.supercontig_48.55, evm.TU.supercontig_36.55, evm.TU.supercontig_3.42, evm.TU.supercontig_137.15, evm.TU.supercontig_195.38, evm.TU.supercontig_36.57, evm.TU.supercontig_64.73, evm.TU.supercontig_167.13, evm.TU.supercontig_163.12, evm.TU.supercontig_12.4, evm.TU.supercontig_142.8,
evm.TU.supercontig_19.191, evm.TU.supercontig_569.2, evm.TU.contig_35384, evm.TU.supercontig_13.250, evm.TU.supercontig_128.37, evm.TU.supercontig_50.158, evm.TU.supercontig_11.12, evm.TU.contig_36712, evm.TU.supercontig_1954.1, evm.TU.supercontig_14.13, evm.TU.supercontig_108.10, evm.TU.supercontig_4.36, evm.TU.contig_44232, evm.TU.supercontig_437.5, evm.TU.contig_33076, evm.TU.supercontig_55.68, evm.TU.supercontig_62.66, evm.TU.supercontig_33.41, evm.TU.supercontig_152.33, evm.TU.supercontig_197.29, evm.TU.contig_36403, evm.TU.supercontig_192.12, evm.TU.supercontig_33.46, evm.TU.supercontig_643.2, evm.TU.contig_45264,
evm.TU.supercontig_171.5, evm.TU.supercontig_695.7, evm.TU.contig_46333, gevm.TU.contig_30005.1, evm.TU.supercontig_439.3, evm.TU.contig_42894, evm.TU.supercontig_152.27, evm.TU.supercontig_114.17, evm.TU.supercontig_9.349, evm.TU.supercontig_83.4, evm.TU.supercontig_104.47, gevm.TU.contig_31684.2, evm.TU.supercontig_89.5, evm.TU.supercontig_151.6, evm.TU.supercontig_100.1, evm.TU.supercontig_14.159, evm.TU.supercontig_211.4, evm.TU.supercontig_179.9, evm.TU.supercontig_3970.1, evm.TU.supercontig_140.1, evm.TU.supercontig_483.4, evm.TU.supercontig_209.33, evm.TU.supercontig_36.174, evm.TU.supercontig_36.197, evm.TU.supercontig_235.17,
evm.TU.contig_43430, evm.TU.supercontig_0.31, evm.TU.supercontig_18.50, evm.TU.supercontig_13.202, evm.TU.supercontig_502.3, evm.TU.supercontig_24.51, evm.TU.supercontig_91.82, evm.TU.supercontig_6.30, evm.TU.supercontig_50.29, evm.TU.supercontig_1950.1, evm.TU.supercontig_93.28, evm.TU.supercontig_2603.1, evm.TU.supercontig_27.227, evm.TU.supercontig_226.2, evm.TU.supercontig_212.6, evm.TU.supercontig_265.5, evm.TU.contig_38329, evm.TU.supercontig_135.1, evm.TU.supercontig_544.1, evm.TU.supercontig_246.14, gevm.TU.contig_47064.1, evm.TU.supercontig_66.61, evm.TU.supercontig_25.84, evm.TU.supercontig_20.234, evm.TU.supercontig_1.212,
evm.TU.supercontig_10.239, evm.TU.supercontig_31.1, evm.TU.supercontig_52.58, evm.TU.contig_38604, evm.TU.supercontig_52.88, evm.TU.contig_35103, evm.TU.supercontig_9.52, evm.TU.supercontig_12.48, evm.TU.supercontig_103.13, evm.TU.supercontig_159.11, evm.TU.supercontig_2811.2, evm.TU.supercontig_5.186, evm.TU.supercontig_39.83, evm.TU.supercontig_1433.1, evm.TU.contig_40192, evm.TU.supercontig_31.29, evm.TU.supercontig_216.26, evm.TU.supercontig_14.92, evm.TU.supercontig_29.144, evm.TU.contig_34334, evm.TU.supercontig_53.130, evm.TU.supercontig_1466.1, evm.TU.contig_42295, evm.TU.supercontig_423.7, gevm.TU.contig_31432.2,
evm.TU.supercontig_6.143, evm.TU.supercontig_223.15, evm.TU.supercontig_34.93, evm.TU.supercontig_50.102, evm.TU.supercontig_2.227, evm.TU.supercontig_3946.3, evm.TU.supercontig_927.2, evm.TU.supercontig_112.16, evm.TU.supercontig_337.3, evm.TU.supercontig_132.21, evm.TU.supercontig_89.24, evm.TU.supercontig_18.32, evm.TU.supercontig_4640.1, evm.TU.contig_27558, evm.TU.supercontig_1136.2, evm.TU.supercontig_6.112, evm.TU.supercontig_92.38, evm.TU.contig_46341, evm.TU.supercontig_87.26, evm.TU.supercontig_48.224, evm.TU.supercontig_62.61, evm.TU.contig_34892, evm.TU.supercontig_195.39, evm.TU.supercontig_144.13, evm.TU.contig_35870,
evm.TU.supercontig_74.73, evm.TU.supercontig_50.43, evm.TU.supercontig_162.26, evm.TU.supercontig_60.74, evm.TU.supercontig_104.76, evm.TU.contig_26619, evm.TU.supercontig_81.62, gevm.TU.contig_35157.2, evm.TU.supercontig_116.42, evm.TU.supercontig_3.272, evm.TU.supercontig_48.235, evm.TU.supercontig_0.45, evm.TU.supercontig_16.117, evm.TU.supercontig_36.97, evm.TU.supercontig_2144.1, evm.TU.supercontig_80.128, evm.TU.contig_41623, evm.TU.supercontig_106.114, evm.TU.supercontig_16.23, evm.TU.supercontig_479.1, evm.TU.supercontig_97.25, evm.TU.contig_39365, evm.TU.supercontig_30.122, evm.TU.supercontig_445.3, evm.TU.supercontig_10.26,
evm.TU.supercontig_695.8, evm.TU.supercontig_51.28, gevm.TU.contig_34050.1, evm.TU.supercontig_1.289, evm.TU.supercontig_1.325, evm.TU.supercontig_53.111, evm.TU.supercontig_13.266, evm.TU.supercontig_26.154, gevm.TU.contig_31884.2, evm.TU.supercontig_25.92, evm.TU.supercontig_2328.2, evm.TU.supercontig_50.71, evm.TU.supercontig_73.3, evm.TU.supercontig_187.20, evm.TU.supercontig_64.158, evm.TU.supercontig_7.177, evm.TU.supercontig_10.15, evm.TU.supercontig_426.3, evm.TU.supercontig_91.53, evm.TU.supercontig_212.7, evm.TU.supercontig_6.423, evm.TU.supercontig_104.27, evm.TU.supercontig_335.3, evm.TU.supercontig_173.47, evm.TU.supercontig_342.1,
evm.TU.supercontig_143.8, evm.TU.contig_37017, evm.TU.supercontig_46.83, evm.TU.supercontig_12.239, evm.TU.supercontig_159.26, evm.TU.supercontig_20.218, evm.TU.supercontig_85.53, evm.TU.supercontig_23.26, evm.TU.supercontig_496.1, evm.TU.supercontig_3.291, evm.TU.supercontig_65.90, evm.TU.supercontig_2.186, evm.TU.supercontig_1083.2, evm.TU.supercontig_904.2, evm.TU.supercontig_55.112, evm.TU.supercontig_2306.1, evm.TU.supercontig_2154.2, evm.TU.supercontig_9.161, evm.TU.supercontig_468.1, evm.TU.contig_32082, evm.TU.supercontig_27.171, evm.TU.supercontig_42.153, evm.TU.supercontig_8.60, evm.TU.supercontig_164.1, evm.TU.supercontig_26.98,
evm.TU.supercontig_20.233, evm.TU.supercontig_104.10, evm.TU.supercontig_50.70, evm.TU.supercontig_6.21, evm.TU.supercontig_201.7, evm.TU.supercontig_640.1, evm.TU.supercontig_97.6, evm.TU.supercontig_148.16, evm.TU.contig_37047, evm.TU.supercontig_35.55, evm.TU.supercontig_55.167, evm.TU.supercontig_62.57, evm.TU.supercontig_30.160, evm.TU.supercontig_12.53, evm.TU.supercontig_127.40, evm.TU.supercontig_51.130, evm.TU.supercontig_107.22, evm.TU.supercontig_1247.2, evm.TU.supercontig_34.146, evm.TU.supercontig_54.58, evm.TU.supercontig_54.72, evm.TU.supercontig_37.30, evm.TU.supercontig_32.18, evm.TU.supercontig_138.29, evm.TU.supercontig_37.91,
evm.TU.supercontig_59.48, evm.TU.supercontig_1590.1, evm.TU.supercontig_505.5, evm.TU.supercontig_162.42, evm.TU.supercontig_65.84, evm.TU.contig_47418, evm.TU.supercontig_44.43, evm.TU.supercontig_107.94, evm.TU.contig_35230, evm.TU.supercontig_129.7, evm.TU.supercontig_112.86, evm.TU.supercontig_53.92, evm.TU.supercontig_28.62, evm.TU.supercontig_1351.1, gevm.TU.contig_32888.1, evm.TU.supercontig_210.8, evm.TU.supercontig_78.9, evm.TU.supercontig_57.72, evm.TU.supercontig_46.193, evm.TU.supercontig_55.159, evm.TU.supercontig_53.151, evm.TU.supercontig_738.2, evm.TU.supercontig_1.251, evm.TU.supercontig_1133.1, evm.TU.supercontig_6.382,
evm.TU.supercontig_47.2, evm.TU.supercontig_158.11, evm.TU.supercontig_51.131, evm.TU.supercontig_453.1, evm.TU.supercontig_277.2, evm.TU.supercontig_151.50, evm.TU.supercontig_98.8, gevm.TU.contig_29666.1, evm.TU.supercontig_201.2, evm.TU.supercontig_17.185, evm.TU.supercontig_194.18, evm.TU.supercontig_31.87, evm.TU.supercontig_352.1, evm.TU.supercontig_5.194, evm.TU.supercontig_101.51, evm.TU.supercontig_95.28, evm.TU.supercontig_1307.1, evm.TU.supercontig_90.47, evm.TU.contig_38552, evm.TU.supercontig_13.170, evm.TU.supercontig_33.55, evm.TU.supercontig_52.129, evm.TU.supercontig_235.4, evm.TU.supercontig_13.287, evm.TU.supercontig_73.73,
evm.TU.supercontig_21.183, evm.TU.supercontig_69.75, evm.TU.supercontig_34.86, evm.TU.supercontig_140.11, evm.TU.supercontig_2639.1, evm.TU.supercontig_49.31, evm.TU.supercontig_10.25, evm.TU.supercontig_1384.1, evm.TU.contig_46791, evm.TU.supercontig_98.69, evm.TU.supercontig_3.288, evm.TU.supercontig_176.30, evm.TU.supercontig_29.56, evm.TU.supercontig_107.14, evm.TU.supercontig_181.23, evm.TU.supercontig_197.18, evm.TU.supercontig_112.38, evm.TU.supercontig_7.136, evm.TU.contig_35483, evm.TU.supercontig_19.182, evm.TU.contig_43453, evm.TU.supercontig_59.6, evm.TU.contig_48372, evm.TU.supercontig_57.33, evm.TU.supercontig_9.217,
evm.TU.supercontig_42.161, evm.TU.supercontig_136.4, evm.TU.supercontig_513.5, evm.TU.supercontig_6.77, evm.TU.supercontig_187.11, evm.TU.contig_37271, evm.TU.supercontig_83.23, evm.TU.supercontig_142.17, evm.TU.supercontig_645.1, evm.TU.supercontig_2411.2, evm.TU.supercontig_201.10, evm.TU.supercontig_189.2, evm.TU.supercontig_67.72, evm.TU.supercontig_107.43, evm.TU.supercontig_438.5, evm.TU.supercontig_161.40, evm.TU.supercontig_11.56, evm.TU.supercontig_89.9, evm.TU.supercontig_88.53, evm.TU.supercontig_943.1, evm.TU.supercontig_54.80, evm.TU.supercontig_9.244, evm.TU.supercontig_67.15, evm.TU.supercontig_78.21, evm.TU.supercontig_119.10,
evm.TU.contig_29211, evm.TU.supercontig_39.75, evm.TU.supercontig_37.122, evm.TU.supercontig_53.140, evm.TU.supercontig_8.185, evm.TU.supercontig_6.302, evm.TU.supercontig_5.170, evm.TU.supercontig_210.17, evm.TU.supercontig_6.355, evm.TU.supercontig_64.162, evm.TU.supercontig_54.57, evm.TU.supercontig_95.11, evm.TU.supercontig_49.93, evm.TU.supercontig_65.60, evm.TU.supercontig_300.3, evm.TU.supercontig_25.63, evm.TU.contig_36026, evm.TU.supercontig_11.96, evm.TU.supercontig_151.46, evm.TU.supercontig_27.29, evm.TU.supercontig_116.34, evm.TU.supercontig_2.31, evm.TU.supercontig_20.174, evm.TU.supercontig_2593.1, evm.TU.supercontig_66.80,
evm.TU.supercontig_70.82, evm.TU.supercontig_198.27, evm.TU.supercontig_3815.2, evm.TU.supercontig_18.241, gevm.TU.contig_26924.2, evm.TU.supercontig_51.138, evm.TU.supercontig_8.195, evm.TU.supercontig_10.220, evm.TU.contig_29648, evm.TU.supercontig_79.24, evm.TU.supercontig_79.47, evm.TU.supercontig_30.16, evm.TU.supercontig_282.14, evm.TU.supercontig_62.133, evm.TU.supercontig_347.3, evm.TU.contig_32800, evm.TU.supercontig_108.61, evm.TU.supercontig_73.47, evm.TU.supercontig_489.7, evm.TU.supercontig_75.69, evm.TU.supercontig_428.6, evm.TU.supercontig_169.28, evm.TU.contig_40695, evm.TU.supercontig_150.49, evm.TU.supercontig_77.7,
evm.TU.supercontig_2.275, evm.TU.supercontig_81.65, evm.TU.supercontig_482.2, evm.TU.supercontig_103.84, evm.TU.supercontig_8.221, evm.TU.supercontig_60.24, evm.TU.supercontig_21.159, evm.TU.supercontig_173.1, evm.TU.supercontig_123.54, gevm.TU.contig_31450.2, evm.TU.supercontig_184.20, evm.TU.supercontig_0.41, evm.TU.supercontig_9.226, evm.TU.supercontig_43.105, evm.TU.supercontig_100.28, evm.TU.supercontig_142.4, evm.TU.supercontig_2.214, evm.TU.supercontig_77.32, evm.TU.supercontig_66.67, evm.TU.supercontig_9.25, evm.TU.supercontig_59.17, evm.TU.supercontig_123.47, evm.TU.supercontig_140.20, evm.TU.supercontig_21.138, evm.TU.supercontig_48.105,
evm.TU.supercontig_89.48, gevm.TU.contig_35672.1, evm.TU.supercontig_36.88, evm.TU.supercontig_1230.1, evm.TU.supercontig_130.57, evm.TU.supercontig_3.472, evm.TU.supercontig_55.56, evm.TU.supercontig_120.51, evm.TU.supercontig_30.59, evm.TU.supercontig_81.153, evm.TU.supercontig_10.75, evm.TU.contig_35531, evm.TU.supercontig_175.26, evm.TU.supercontig_2.223, evm.TU.supercontig_52.138, evm.TU.supercontig_14.54, evm.TU.supercontig_50.47, evm.TU.supercontig_850.1, evm.TU.supercontig_48.159, evm.TU.supercontig_33.77, evm.TU.supercontig_49.117, evm.TU.supercontig_285.4, evm.TU.supercontig_6.213, evm.TU.supercontig_10.272, evm.TU.supercontig_139.80,
evm.TU.supercontig_19.158, evm.TU.supercontig_44.69, evm.TU.supercontig_44.59, evm.TU.supercontig_2911.1, evm.TU.supercontig_65.82, evm.TU.supercontig_473.1, evm.TU.contig_31644, evm.TU.supercontig_12.102, evm.TU.supercontig_131.87, gevm.TU.contig_27491.1, evm.TU.supercontig_200.18, evm.TU.supercontig_96.35, evm.TU.supercontig_1500.1, evm.TU.contig_45383, evm.TU.supercontig_81.31, evm.TU.supercontig_80.129, evm.TU.supercontig_49.68, evm.TU.supercontig_22.76, evm.TU.supercontig_1555.1, evm.TU.supercontig_104.22, evm.TU.supercontig_3362.1, evm.TU.supercontig_557.1, evm.TU.supercontig_126.12, gevm.TU.contig_30627.2, evm.TU.supercontig_14.18,
evm.TU.supercontig_844.1, evm.TU.supercontig_103.83, evm.TU.supercontig_129.73, evm.TU.supercontig_20.237, evm.TU.supercontig_149.20, evm.TU.supercontig_29.128, evm.TU.supercontig_131.57, evm.TU.supercontig_12.6, evm.TU.supercontig_208.4, evm.TU.supercontig_99.2, evm.TU.supercontig_27.163, evm.TU.supercontig_5245.1, evm.TU.supercontig_67.62, evm.TU.supercontig_169.15, evm.TU.supercontig_19.195, evm.TU.supercontig_9.55, evm.TU.supercontig_217.19, evm.TU.supercontig_222.18, evm.TU.supercontig_1.397, evm.TU.contig_41446, evm.TU.supercontig_42.172, evm.TU.supercontig_37.188, evm.TU.supercontig_89.61, evm.TU.supercontig_5.278, evm.TU.supercontig_13.175,
evm.TU.supercontig_85.133, evm.TU.supercontig_9.223, evm.TU.supercontig_84.87, evm.TU.contig_32331, evm.TU.supercontig_104.71, evm.TU.supercontig_0.191, evm.TU.supercontig_9.137, gevm.TU.contig_26343.5, evm.TU.supercontig_2.240, evm.TU.supercontig_34.78, evm.TU.supercontig_162.6, evm.TU.supercontig_189.8, evm.TU.contig_45675, evm.TU.supercontig_116.36, evm.TU.supercontig_32.36, evm.TU.supercontig_19.269, evm.TU.supercontig_101.19, evm.TU.contig_46440, evm.TU.supercontig_5128.1, evm.TU.supercontig_96.61, evm.TU.supercontig_139.75, evm.TU.supercontig_124.8, gevm.TU.contig_31932.2, evm.TU.contig_33449, evm.TU.contig_32740,
evm.TU.supercontig_19.70, evm.TU.supercontig_6.113, evm.TU.supercontig_129.36, evm.TU.supercontig_128.31, evm.TU.supercontig_3.461, evm.TU.supercontig_24.11, evm.TU.supercontig_3.226, evm.TU.supercontig_1.116, evm.TU.supercontig_128.8, evm.TU.supercontig_48.183, evm.TU.supercontig_113.38, gevm.TU.contig_28082.2, evm.TU.supercontig_144.6, gevm.TU.contig_23646.5, evm.TU.supercontig_101.14, gevm.TU.contig_31116.1, evm.TU.supercontig_23.155, evm.TU.supercontig_250.5, evm.TU.supercontig_125.37, evm.TU.supercontig_14.170, evm.TU.supercontig_18.132, evm.TU.contig_37791, evm.TU.supercontig_7.34, evm.TU.supercontig_46.42, evm.TU.supercontig_26.5,
evm.TU.supercontig_17.30, evm.TU.supercontig_66.48, evm.TU.supercontig_11.76, evm.TU.supercontig_93.6, evm.TU.supercontig_106.94, evm.TU.supercontig_35.75, evm.TU.supercontig_64.103, evm.TU.supercontig_161.16, evm.TU.supercontig_4.158, evm.TU.supercontig_46.74, evm.TU.supercontig_284.10, evm.TU.supercontig_30.63, evm.TU.contig_35009, evm.TU.supercontig_64.119, evm.TU.supercontig_20.45, evm.TU.supercontig_604.2, evm.TU.supercontig_132.13, evm.TU.contig_38479, evm.TU.supercontig_13.32, evm.TU.supercontig_176.7, evm.TU.supercontig_81.78, evm.TU.supercontig_348.2, evm.TU.supercontig_6.330, evm.TU.supercontig_23.99
